Carbohydrate-active enzymes of one genome, by CAZy family (JGI protein ids).
Glycoside Hydrolases (GH) in 311 proteins; GlycosylTransferases (GT) in 94 proteins; Polysaccharide Lyases (PL) in 17 proteins; Carbohydrate Esterases (CE) in 34 proteins; Auxiliary Activitys (AA) in 104 proteins; Carbohydrate-Binding Modules (CBM) in 73 proteins

GH1
  78605
GH2
  565173
  274765
  381174
  381089
  560717
  18685
  532159
  207460
  68480
  324755
  335989
GH3
  549249
  310294
  564849
  537897
  517716
  30442
  79974
  569409
  501955
  517265
  514872
  565202
  162308
  22339
  525766
  177532
GH5
  565004
  548047
  556259
  536242
  550783
  569645
  530631
  540544
  577418
  197623
  546979
  387
  548623
  404318
  507143
  47329
  344070
GH6
  570685
  536048
GH7
  561811
  553850
  338665
  517877
  570012
GH7+CBM1
  554684
GH10
  163738
GH10+CBM1
  224693
GH11
  334159
  422230
GH11+CBM1
  201831
GH12
  548811
  503934
  554965
GH13
  545931
  226727
GH13+GH133
  319630
GH15
  555345
GH15+CBM20
  516593
  552370
GH16
  69193
  541840
  574635
  571224
  562059
  423345
  532957
  518545
  354247
  545686
  519225
  520726
  37911
  504221
  497606
GH16+CBM1
  569875
GH17
  541400
  523787
  574925
  523346
  234686
  378931
  551871
GH18
  499195
  381352
  11271
  567135
  550446
  558406
  287278
  562147
  186620
  533835
  522232
  525852
  544327
GH18+CBM1
  576814
  18088
GH18+CBM18
  568240
GH20
  285601
  519248
  559860
  522285
GH25
  402091
GH26
  335388
GH27
  514611
GH28
  511255
  511620
  523777
  568549
  499060
  530308
  426544
  226950
  545693
GH29
  194696
  194638
GH30
  81813
  522683
  73108
  566200
GH31
  207449
  307384
  565604
  310803
  542741
  214257
  568221
GH32
  509364
GH35
  165919
  572538
  511724
  107406
GH36
  564735
  16132
GH37
  564782
  82289
  550225
GH38
  190926
GH39
  565980
GH43
  272639
  254996
  554081
  536004
  480692
  83732
  125509
  392742
  111294
GH43+CBM35
  565731
  116695
  554164
GH43+CBM91
  574029
  60271
  518262
GH43+CBMnc
  520008
  543705
  559859
  347030
GH43+GH43
  509350
GH45
  571381
  546747
  141009
  24693
GH47
  520853
  311339
  448006
  557426
  217985
  562392
  549007
  507749
  554822
GH49
  556632
GH51
  535687
  460546
GH53
  499205
GH54+CBM42
  509679
  543462
  532863
GH55
  569626
  306168
  70325
  382811
  551477
  520799
  576782
  512463
  562657
GH62
  532864
GH63
  529364
GH64
  26947
  103220
  560843
  188072
  567736
GH67
  564737
GH71
  123695
  218436
  507045
  550844
  123737
  123736
GH72
  442937
  431612
  528245
GH72+CBM43
  348491
  74405
GH74+CBM1
  523547
GH75
  158897
GH76
  534939
  87802
  558537
  501319
  390093
  559012
  354300
  547127
  12361
  531415
GH76+CBM13
  511727
GH78
  498841
  509540
GH79
  572830
  560546
  562652
  555535
  562737
GH81
  565300
GH81+CBM92
  517859
GH88
  280156
GH89
  519382
GH92
  70565
  565377
  561154
  514131
  572658
  543630
GH93
  497138
  324835
  218311
GH94
  348492
GH95
  509264
  537490
  98461
  537492
GH105
  532926
  292464
  328751
GH114
  561318
GH115
  564209
  509255
GH125
  107306
  572644
  70586
GH127
  48405
GH128
  548972
  540460
  517398
  574391
  524293
  566735
  139338
GH131
  2320
GH131+CBM1
  348998
GH132
  516365
  497478
GH134
  529985
GH135
  206265
GH142
  556380
  534122
GH146
  573537
  280088
GH152
  45943
GH154
  280131
  565848
GH184
  522241
GH195
  115726
GHnc
  375057
  526720
  516018
  300700
  567336
  521956
  26048
  534120
  511937
  552792
  534999
GT1
  510243
  568082
  567884
  507142
  193040
  542105
  529340
  562040
  564950
GT2
  554479
  352473
  229979
  526370
  404701
  320714
  521990
  560243
  178525
  563855
  551041
  541176
  524414
  14587
GT3
  560161
GT4
  507249
  541458
  283932
  542713
GT8
  548167
  345899
  541184
GT15
  141991
  497342
  273560
  434859
  476384
  570637
GT17
  550220
GT20
  556644
  537029
  575707
GT21
  530027
GT22
  540867
  496117
  272526
  553321
GT24
  516639
GT31
  83067
GT32
  507062
  144761
GT33
  555968
GT34
  499506
  443822
GT35
  545870
GT39
  537419
  81479
  500055
GT41
  216202
GT48
  335810
GT50
  506690
GT57
  565871
  502123
GT58
  96068
GT59
  279372
GT61
  505488
GT62
  379499
  520477
  530323
  551150
GT66
  515599
GT69
  454794
GT71
  41229
GT76
  275016
GT90
  207266
  547548
  524179
  510047
  524595
  539127
  533911
  508801
GT139
  512233
GTnc
  528661
  511583
  567189
  65252
  567089
  532176
  573173
  502266
  55212
  554499
  573334
  507893
PL1
  572554
  576408
  274782
  412645
  575089
  570486
  175693
  555213
PL3
  572173
  563592
PL4
  331629
  350702
PL7
  540465
PL9
  551275
PL20
  546985
PL26
  503852
PL42
  549204
CE1
  538902
  533519
  122865
  565072
CE1+CBM1
  528746
CE3
  537240
CE4
  510794
  524412
CE5
  570956
  549984
  522485
  497872
  534917
  504751
  119432
CE5+CBM1
  201850
CE8
  516358
  511621
  570269
CE9
  310016
CE12
  194300
  512145
  67029
CE15
  456406
  556611
CE16
  563290
  574564
  535813
  529743
CEnc
  577344
  569466
  568402
  532756
AA1
  411431
  561122
  555154
  568883
  226682
  103044
  62597
  439528
  574927
  109681
  562726
  171647
AA2
  562485
  555685
  558793
AA3
  544032
  556961
  570163
  43169
  571671
  565112
  551040
  526701
  110610
  521978
  432407
  514756
  575968
  113240
  562101
  523747
  570011
  578168
  552970
  534919
  466153
  534615
  557463
  71203
  544593
  522192
  559463
  214538
  59921
  516690
  574969
  234117
  504648
  505512
AA4
  513343
  571240
AA5
  179252
  563288
AA7
  573567
AA8
  463620
  437387
  560011
  194422
AA8+AA3
  462873
AA8+AA3+CBM1
  92456
AA9
  526226
  552873
  555557
  500994
  240490
  564649
  572233
  575816
  553816
  440903
  343609
  506577
  456360
  559829
  198479
  565010
  520142
  524631
  117839
  574179
  262600
  548342
  496749
  512458
  281323
AA9+CBM1
  575107
  26991
  126473
  509222
  284833
AA11
  534074
  547063
  565350
AA12
  518710
  280999
  570625
AA13+CBM20
  240422
AA16
  567726
  574018
AAnc
  574322
  574803
CBM1
  272619
  455366
CBM1+GH5
  507215
  15636
CBM1+GH6
  564184
CBM18+CBM18+CBM18
  277012
CBM18+CBM18+GH18
  537994
  544308
  571915
  221975
  568057
  119831
CBM18+CE4+CBM18+CBM18
  545639
CBM18+GH16
  573228
CBM18+GH18
  574273
CBM20
  226751
CBM21
  560470
CBM32+AA5
  571422
CBM35+GH26
  534947
CBM48
  547073
CBM48+GH13
  506953
CBM50
  382000
  510478
CBM50+CBM50
  553997
  536864
  520831
CBM50+CBM50+CBM50
  514520
  555865
CBM50+CBM50+CBM50+CBM50
  578079
  566790
  529643
CBM50+CBM50+CBM50+CBM50+CBM50
  571912
CBM50+GH18
  564069
CBM52
  365733
CBM63
  514448
CBMnc
  506080

This is Xylaria telfairii CBS 121673 v1.0 (Xyltel121673_1).